Organism: Nonomuraea fuscirosea. Proteins placed by automatic annotation (unreviewed entries).

Other members. Genes: B0I32_10792 (A0A2T0N0H7), B0I32_10794 (A0A2T0N0J4)

Pathway: protein glycosylation (protein modification) in Nonomuraea fuscirosea.
